Cell wall organisation > pectin > rhamnogalacturonan I > modification and degradation > rhamnogalacturonan-I O-acetyltransferase (TBL)
Spirodela polyrhiza, MapMan bin assignment (PLAZA 5.0)

Identifier: 21.3.2.2.2
Parent bin: Cell wall organisation > pectin > rhamnogalacturonan I > modification and degradation

Genes assigned to this bin (1):
- Spipo6G0006800
